One subsystem of AGORA2 Collinsella aerofaciens ERR2230156, a genome-scale metabolic model of Collinsella aerofaciens ERR2230156, version 2.01: 9 reactions and 6 genes.

reaction | equation | compartment | EC | gene rule | PMID
5aizc decarboxylase | 5-amino-1-(5-phospho-D-ribosyl)imidazole-4-carboxylate + H+ → 5-amino-1-(5-phospho-D-ribosyl)imidazole + CO2 | cytosol | 4.1.1.21 | (unknown gene and ERR2230156.contigs.RAST.CDS.1475) or ERR2230156.contigs.RAST.CDS.1475 | -
adenosine hydrolase | Adenosine + H2O → Adenine + D-ribose | cytosol | 3.2.2.8 | ERR2230156.contigs.RAST.CDS.9 | -
Purine-Nucleoside Phosphorylase (Deoxyadenosine) | 2-deoxyadenosine + phosphate ⇌ 2-Deoxy-D-ribose 1-phosphate + Adenine | cytosol | 2.4.2.1 | ERR2230156.contigs.RAST.CDS.1913 | -
Purine-Nucleoside Phosphorylase (Deoxyguanosine) | Deoxyguanosine + phosphate ⇌ 2-Deoxy-D-ribose 1-phosphate + Guanine | cytosol | 2.4.2.1, 2.4.2.4 | ERR2230156.contigs.RAST.CDS.1913 | -
Purine-Nucleoside Phosphorylase (Deoxyinosine) | Deoxyinosine + phosphate ⇌ 2-Deoxy-D-ribose 1-phosphate + Hypoxanthine | cytosol | 2.4.2.1, 2.4.2.4 | ERR2230156.contigs.RAST.CDS.1913 | -
Purine-Nucleoside Phosphorylase (Inosine) | Inosine + phosphate ⇌ Hypoxanthine + alpha-D-Ribose 1-phosphate | cytosol | 2.4.2.1, 2.4.2.15 | ERR2230156.contigs.RAST.CDS.1913 | -
Purine-Nucleoside Phosphorylase (Guanosine) | Guanosine + phosphate ⇌ Guanine + alpha-D-Ribose 1-phosphate | cytosol | 2.4.2.1, 2.4.2.15 | ERR2230156.contigs.RAST.CDS.1913 | -
xanthine phosphoribosyltransferase | 5-Phospho-alpha-D-ribose 1-diphosphate + Xanthine → Diphosphate + Xanthosine 5-phosphate | cytosol | 2.4.2.22, 2.4.2.8 | ERR2230156.contigs.RAST.CDS.1877 or ERR2230156.contigs.RAST.CDS.811 | -
Xanthine:NAD+ Oxidoreductase | H2O + NAD+ + Xanthine → H+ + NADH + Urate | cytosol | 1.17.1.4 | unknown gene and ERR2230156.contigs.RAST.CDS.546 and ERR2230156.contigs.RAST.CDS.546 | -

Subsystem: Purine catabolism